Sterol Biosynthesis in Granulicatella balaenopterae DSM 15827
Subsystem of EMBL GEMs Granulicatella balaenopterae DSM 15827, a genome-scale metabolic model of Granulicatella balaenopterae DSM 15827. It holds 6 reactions and 3 genes.
The model file names no subsystems; reactions are grouped by the subsystem or pathway that their identifiers have in BiGG, VMH, KEGG or MetaCyc, so a group may be only a fragment of its pathway.

reaction | equation | compartment | EC | gene rule | PMID
Mevalonate kinase  atp | ATP + R Mevalonate → ADP + H+ + R 5 Phosphomevalonate | cytosol | 2.7.1.36 | WP_089746321.1 | -
Phosphomevalonate kinase | ATP + R 5 Phosphomevalonate → ADP + R 5 Diphosphomevalonate | cytosol | 2.7.4.2 | WP_089746323.1 | -
Diphosphomevalonate decarboxylase | ATP + R 5 Diphosphomevalonate → ADP + CO2 + Isopentenyl diphosphate + Phosphate | cytosol | 4.1.1.33 | WP_089746322.1 | -
Mevalonate kinase  ctp | CTP + R Mevalonate → CDP + H+ + R 5 Phosphomevalonate | cytosol | 2.7.1.36 | WP_089746321.1 | -
Mevalonate kinase  gtp | GTP + R Mevalonate → GDP + H+ + R 5 Phosphomevalonate | cytosol | 2.7.1.36 | WP_089746321.1 | -
Mevalonate kinase  utp | UTP + R Mevalonate → H+ + UDP + R 5 Phosphomevalonate | cytosol | 2.7.1.36 | WP_089746321.1 | -